Protein lipoylation via endogenous pathway in Massilia arenae

Class: Protein modification. Proteins placed by automatic annotation (unreviewed entries).

Sub-pathway: protein N(6)-(lipoyl)lysine from octanoyl-[acyl-carrier-protein]
Step 1 of 2: lipoyl(octanoyl) transferase (EC 2.3.1.181). Genes: lipB (FVD38_04065, A0A5C7G723)
  octanoyl-[ACP] + L-lysyl-[protein] = N(6)-octanoyl-L-lysyl-[protein] + holo-[ACP] + H(+) [RHEA:17665]
Step 2 of 2: lipoyl synthase (EC 2.8.1.8). Genes: lipA (FVD38_04060, A0A5C7G725)
  [[Fe-S] cluster scaffold protein carrying a second [4Fe-4S](2+) cluster] + N(6)-octanoyl-L-lysyl-[protein] + 2 oxidized [2Fe-2S]-[ferredoxin] + 2 S-adenosyl-L-methionine + 4 H(+) = [[Fe-S] cluster scaffold protein] + N(6)-[(R)-dihydrolipoyl]-L-lysyl-[protein] + 4 Fe(3+) + 2 hydrogen sulfide + 2 5'-deoxyadenosine + 2 L-methionine + 2 reduced [2Fe-2S]-[ferredoxin] [RHEA:16585]
